MapMan bin: Lipid metabolism > phytosterols > phytosterol conjugation
Species: Cyanidioschyzon merolae
Database: MapMan bin assignment (Mercator4 X4, Ensembl Plants 39)
Identifier: 5.5.2
Parent bin: Lipid metabolism > phytosterols
Child terms with annotated genes: Lipid metabolism > phytosterols > phytosterol conjugation > methylsterol monooxygenase (2); Lipid metabolism > phytosterols > phytosterol conjugation > 3-beta hydroxysteroid dehydrogenase (1)

Lipid metabolism > phytosterols > phytosterol conjugation > methylsterol monooxygenase (2):
CYME_CMM277C CYME_CMS296C

Lipid metabolism > phytosterols > phytosterol conjugation > 3-beta hydroxysteroid dehydrogenase (1):
CYME_CMP217C
